Fatty acid degradation - Eupeodes corollae
KEGG pathway ecoe00071
Organism: Eupeodes corollae (Eukaryotes > Animals > Insects > Diptera)
Genes are placed on KEGG's reference pathway by orthology. The organism may not use every step.
Class: Metabolism > Lipid metabolism

beta-Oxidation (module M00087, complete in this genome)
(1) Palmitoyl-CoA => trans-Hexadec-2-enoyl-CoA. Palmitoyl-CoA + FAD <=> trans-Hexadec-2-enoyl-CoA + FADH2 (R01279, EC 1.3.3.6, 1.3.8.7, 1.3.8.9). Catalysed by acyl-CoA oxidase: 129948988, ACOX1 (129948989), 129949873, Acox3 (129954232); acyl-CoA dehydrogenase: Mcad (129948126); very long chain acyl-CoA dehydrogenase: Acadvl (129938849).
(2) trans-Hexadec-2-enoyl-CoA <=> (S)-3-Hydroxyhexadecanoyl-CoA. (S)-3-Hydroxyhexadecanoyl-CoA <=> trans-Hexadec-2-enoyl-CoA + H2O (R04738, EC 4.2.1.17). Catalysed by enoyl-CoA hydratase: Echs1 (129941842); enoyl-CoA hydratase / long-chain 3-hydroxyacyl-CoA dehydrogenase: Mtpalpha (129940773).
(3) (S)-3-Hydroxyhexadecanoyl-CoA <=> 3-Oxopalmitoyl-CoA. (S)-3-Hydroxyhexadecanoyl-CoA + NAD+ <=> 3-Oxopalmitoyl-CoA + NADH + H+ (R04737, EC 1.1.1.211). Catalysed by enoyl-CoA hydratase / long-chain 3-hydroxyacyl-CoA dehydrogenase: Mtpalpha.
(4) 3-Oxopalmitoyl-CoA <=> Tetradecanoyl-CoA + Acetyl-CoA. Tetradecanoyl-CoA + Acetyl-CoA <=> CoA + 3-Oxopalmitoyl-CoA (R03991, EC 2.3.1.16). Catalysed by acetyl-CoA acyltransferase 2: yip2 (129952024); acetyl-CoA acyltransferase: Mtpbeta (129951400).
(5) Tetradecanoyl-CoA => trans-Tetradec-2-enoyl-CoA. Tetradecanoyl-CoA + FAD <=> trans-Tetradec-2-enoyl-CoA + FADH2 (R03990, EC 1.3.3.6, 1.3.8.7, 1.3.8.9). Catalysed by acyl-CoA oxidase: 129948988, ACOX1, 129949873, Acox3; acyl-CoA dehydrogenase: Mcad; very long chain acyl-CoA dehydrogenase: Acadvl.
(6) trans-Tetradec-2-enoyl-CoA <=> (S)-3-Hydroxytetradecanoyl-CoA. (S)-3-Hydroxytetradecanoyl-CoA <=> trans-Tetradec-2-enoyl-CoA + H2O (R04740, EC 4.2.1.17). Catalysed by enoyl-CoA hydratase: Echs1; enoyl-CoA hydratase / long-chain 3-hydroxyacyl-CoA dehydrogenase: Mtpalpha.
(7) (S)-3-Hydroxytetradecanoyl-CoA <=> 3-Oxotetradecanoyl-CoA. (S)-3-Hydroxytetradecanoyl-CoA + NAD+ <=> 3-Oxotetradecanoyl-CoA + NADH (R04739, EC 1.1.1.211). Catalysed by enoyl-CoA hydratase / long-chain 3-hydroxyacyl-CoA dehydrogenase: Mtpalpha.
(8) 3-Oxotetradecanoyl-CoA <=> Lauroyl-CoA + Acetyl-CoA. Lauroyl-CoA + Acetyl-CoA <=> CoA + 3-Oxotetradecanoyl-CoA (R03858, EC 2.3.1.16). Catalysed by acetyl-CoA acyltransferase 2: yip2; acetyl-CoA acyltransferase: Mtpbeta.
(9) Lauroyl-CoA => 2-trans-Dodecenoyl-CoA. Lauroyl-CoA + FAD <=> 2-trans-Dodecenoyl-CoA + FADH2 (R03857, EC 1.3.3.6, 1.3.8.7). Catalysed by acyl-CoA oxidase: 129948988, ACOX1, 129949873, Acox3; acyl-CoA dehydrogenase: Mcad.
(10) 2-trans-Dodecenoyl-CoA <=> (S)-3-Hydroxydodecanoyl-CoA. (S)-3-Hydroxydodecanoyl-CoA <=> 2-trans-Dodecenoyl-CoA + H2O (R04170, EC 4.2.1.17). Catalysed by enoyl-CoA hydratase: Echs1; enoyl-CoA hydratase / long-chain 3-hydroxyacyl-CoA dehydrogenase: Mtpalpha.
(11) (S)-3-Hydroxydodecanoyl-CoA <=> 3-Oxododecanoyl-CoA. (S)-3-Hydroxydodecanoyl-CoA + NAD+ <=> 3-Oxododecanoyl-CoA + NADH + H+ (R04741, EC 1.1.1.211). Catalysed by enoyl-CoA hydratase / long-chain 3-hydroxyacyl-CoA dehydrogenase: Mtpalpha.
(12) 3-Oxododecanoyl-CoA <=> Decanoyl-CoA + Acetyl-CoA. Decanoyl-CoA + Acetyl-CoA <=> CoA + 3-Oxododecanoyl-CoA (R04742, EC 2.3.1.16). Catalysed by acetyl-CoA acyltransferase 2: yip2; acetyl-CoA acyltransferase: Mtpbeta.
(13) Decanoyl-CoA => trans-Dec-2-enoyl-CoA. Decanoyl-CoA + FAD <=> trans-Dec-2-enoyl-CoA + FADH2 (R04754, EC 1.3.3.6, 1.3.8.7). Catalysed by acyl-CoA oxidase: 129948988, ACOX1, 129949873, Acox3; acyl-CoA dehydrogenase: Mcad.
(14) trans-Dec-2-enoyl-CoA <=> (S)-Hydroxydecanoyl-CoA. (S)-Hydroxydecanoyl-CoA <=> trans-Dec-2-enoyl-CoA + H2O (R04744, EC 4.2.1.17). Catalysed by enoyl-CoA hydratase: Echs1; enoyl-CoA hydratase / long-chain 3-hydroxyacyl-CoA dehydrogenase: Mtpalpha.
(15) (S)-Hydroxydecanoyl-CoA <=> 3-Oxodecanoyl-CoA. (S)-Hydroxydecanoyl-CoA + NAD+ <=> 3-Oxodecanoyl-CoA + NADH + H+ (R04743, EC 1.1.1.211). Catalysed by enoyl-CoA hydratase / long-chain 3-hydroxyacyl-CoA dehydrogenase: Mtpalpha.
(16) 3-Oxodecanoyl-CoA <=> Octanoyl-CoA + Acetyl-CoA. Octanoyl-CoA + Acetyl-CoA <=> CoA + 3-Oxodecanoyl-CoA (R03778, EC 2.3.1.16). Catalysed by acetyl-CoA acyltransferase 2: yip2; acetyl-CoA acyltransferase: Mtpbeta.
(17) Octanoyl-CoA => trans-Oct-2-enoyl-CoA. Octanoyl-CoA + FAD <=> trans-Oct-2-enoyl-CoA + FADH2 (R03777, EC 1.3.3.6, 1.3.8.7). Catalysed by acyl-CoA oxidase: 129948988, ACOX1, 129949873, Acox3; acyl-CoA dehydrogenase: Mcad.
(18) trans-Oct-2-enoyl-CoA <=> (S)-3-Hydroxyoctanoyl-CoA. (S)-3-Hydroxyoctanoyl-CoA <=> trans-Oct-2-enoyl-CoA + H2O (R04746, EC 4.2.1.17). Catalysed by enoyl-CoA hydratase: Echs1; enoyl-CoA hydratase / long-chain 3-hydroxyacyl-CoA dehydrogenase: Mtpalpha.
(19) (S)-3-Hydroxyoctanoyl-CoA <=> 3-Oxooctanoyl-CoA. (S)-3-Hydroxyoctanoyl-CoA + NAD+ <=> 3-Oxooctanoyl-CoA + NADH + H+ (R04745, EC 1.1.1.211). Catalysed by enoyl-CoA hydratase / long-chain 3-hydroxyacyl-CoA dehydrogenase: Mtpalpha.
(20) 3-Oxooctanoyl-CoA <=> Hexanoyl-CoA + Acetyl-CoA. Hexanoyl-CoA + Acetyl-CoA <=> CoA + 3-Oxooctanoyl-CoA (R04747, EC 2.3.1.16). Catalysed by acetyl-CoA acyltransferase 2: yip2; acetyl-CoA acyltransferase: Mtpbeta.
(21) Hexanoyl-CoA => trans-Hex-2-enoyl-CoA. Hexanoyl-CoA + FAD <=> trans-Hex-2-enoyl-CoA + FADH2 (R04751, EC 1.3.3.6, 1.3.8.1, 1.3.8.5, 1.3.8.7). Catalysed by acyl-CoA oxidase: 129948988, ACOX1, 129949873, Acox3; butyryl-CoA dehydrogenase: Arc42 (129941468); acyl-CoA dehydrogenase: Mcad; short-chain 2-methylacyl-CoA dehydrogenase: 129954158.
(22) trans-Hex-2-enoyl-CoA <=> (S)-Hydroxyhexanoyl-CoA. (S)-Hydroxyhexanoyl-CoA <=> trans-Hex-2-enoyl-CoA + H2O (R04749, EC 4.2.1.17). Catalysed by enoyl-CoA hydratase: Echs1; enoyl-CoA hydratase / long-chain 3-hydroxyacyl-CoA dehydrogenase: Mtpalpha.
(23) (S)-Hydroxyhexanoyl-CoA <=> 3-Oxohexanoyl-CoA. (S)-Hydroxyhexanoyl-CoA + NAD+ <=> 3-Oxohexanoyl-CoA + NADH + H+ (R04748, EC 1.1.1.211). Catalysed by enoyl-CoA hydratase / long-chain 3-hydroxyacyl-CoA dehydrogenase: Mtpalpha.
(24) 3-Oxohexanoyl-CoA <=> Butanoyl-CoA + Acetyl-CoA. Acetyl-CoA + Butanoyl-CoA <=> CoA + 3-Oxohexanoyl-CoA (R01177, EC 2.3.1.16, 2.3.1.9). Catalysed by acetyl-CoA C-acetyltransferase: Acat1 (129940938), Acat2 (129944366); acetyl-CoA acyltransferase 2: yip2; acetyl-CoA acyltransferase: Mtpbeta.
(25) Butanoyl-CoA => Crotonoyl-CoA. Butanoyl-CoA + FAD <=> FADH2 + Crotonoyl-CoA (R01175, EC 1.3.3.6, 1.3.8.1, 1.3.8.7). Catalysed by acyl-CoA oxidase: 129948988, ACOX1, 129949873, Acox3; butyryl-CoA dehydrogenase: Arc42; acyl-CoA dehydrogenase: Mcad; short-chain 2-methylacyl-CoA dehydrogenase: 129954158.
(26) Crotonoyl-CoA <=> (S)-3-Hydroxybutanoyl-CoA. (S)-3-Hydroxybutanoyl-CoA <=> Crotonoyl-CoA + H2O (R03026, EC 4.2.1.17). Catalysed by enoyl-CoA hydratase: Echs1; enoyl-CoA hydratase / long-chain 3-hydroxyacyl-CoA dehydrogenase: Mtpalpha.
(27) (S)-3-Hydroxybutanoyl-CoA <=> Acetoacetyl-CoA. Reaction R01975. No gene is listed for this step.
(28) Acetoacetyl-CoA <=> Acetyl-CoA. 2 Acetyl-CoA <=> CoA + Acetoacetyl-CoA (R00238, EC 2.3.1.16, 2.3.1.9). Catalysed by acetyl-CoA C-acetyltransferase: Acat1, Acat2; acetyl-CoA acyltransferase 2: yip2; acetyl-CoA acyltransferase: Mtpbeta.

Further reactions
Hexadecanoic acid <=> Palmitoyl-CoA. ATP + Hexadecanoic acid + CoA <=> AMP + Palmitoyl-CoA + Diphosphate (R01280, EC 6.2.1.3). Catalysed by long-chain-fatty-acid---CoA ligase: Acsl (129949618), 129954156; long-chain-fatty-acid---CoA ligase: bgm (129938430).
L-Palmitoylcarnitine => Palmitoyl-CoA. Palmitoyl-CoA + L-Carnitine <=> CoA + L-Palmitoylcarnitine (R01923, EC 2.3.1.21). Catalysed by carnitine O-palmitoyltransferase 1, liver isoform: whd (129948937); carnitine O-palmitoyltransferase 2: CPT2 (129953394).
Glutaryl-CoA => Crotonoyl-CoA. Glutaryl-CoA + FAD <=> FADH2 + Crotonoyl-CoA + CO2 (R02487, EC 1.3.8.6). Catalysed by glutaryl-CoA dehydrogenase: 129941503.
cis,cis-3,6-Dodecadienoyl-CoA <=> trans,cis-Lauro-2,6-dienoyl-CoA (R04756, EC 5.3.3.8). Catalysed by Delta3-Delta2-enoyl-CoA isomerase: 129938683; Delta3-Delta2-enoyl-CoA isomerase: 129947762.
Primary alcohol <=> Aldehyde. Primary alcohol + NAD+ <=> Aldehyde + NADH + H+ (R00623, EC 1.1.1.1). Catalysed by alcohol dehydrogenase: 129947910; S-(hydroxymethyl)glutathione dehydrogenase / alcohol dehydrogenase: Fdh (129940446).
Aldehyde <=> Fatty acid. Aldehyde + NAD+ + H2O <=> Fatty acid + NADH + H+ (R00631, EC 1.2.1.3). Catalysed by aldehyde dehydrogenase (NAD+): 129942676, Aldh (129945774); aldehyde dehydrogenase family 7 member A1: Aldh7A1 (129944582).

Modules complete in this genome
beta-Oxidation, acyl-CoA synthesis (M00086)
beta-Oxidation (M00087)
